Organism: Selaginella moellendorffii
Source: MapMan bin assignment (PLAZA 5.0)

Genes assigned to this bin (1):
- SMO117G0029

MapMan bin: RNA biosynthesis > RNA polymerase II-dependent transcription > transcription co-activation > SAGA complex > component CHR5
Identifier: 15.3.4.3.4
Parent bin: RNA biosynthesis > RNA polymerase II-dependent transcription > transcription co-activation > SAGA complex
